Organism: Calamus simplicifolius
Source: MapMan bin assignment (PLAZA 5.0)

Protein factor (1):
CALSI_Maker00001802

Protein factor (2):
CALSI_Maker00004607, CALSI_Maker00025322

Protein factor (2):
CALSI_Maker00042159, CALSI_Maker00016030

MapMan bin: DNA damage response > homologous recombination repair (HR) > single-strand annealing (SSA) pathway
Identifier: 14.3.8
Parent bin: DNA damage response > homologous recombination repair (HR)
Child terms with annotated genes: DNA damage response > homologous recombination repair (HR) > single-strand annealing (SSA) pathway > protein factor (RAD51B) (1); DNA damage response > homologous recombination repair (HR) > single-strand annealing (SSA) pathway > protein factor (RAD51D) (2); DNA damage response > homologous recombination repair (HR) > single-strand annealing (SSA) pathway > protein factor (XRCC2) (2)
